A KEGG organism pathway
Organism: Neomoorella carbonis (Prokaryotes > Bacteria > Clostridia > Neomoorella)
Genes are placed on KEGG's reference pathway by orthology. The organism may not use every step.
Only part of this genome's gene assignments is listed here.

Reactions:
- L-Leucine <=> 4-Methyl-2-oxopentanoate. L-Leucine + 2-Oxoglutarate <=> 4-Methyl-2-oxopentanoate + L-Glutamate (R01090, EC 2.6.1.42). Catalysed by branched-chain amino acid aminotransferase: ilvE_2 (MCACP_25070).
- Enzyme N6-(dihydrolipoyl)lysine => Enzyme N6-(lipoyl)lysine. Enzyme N6-(dihydrolipoyl)lysine + NAD+ <=> Enzyme N6-(lipoyl)lysine + NADH + H+ (R07618, EC 1.8.1.4). Catalysed by dihydrolipoyl dehydrogenase: lpdG (MCACP_19570).
- 4-Methyl-2-oxopentanoate => 3-Methylbutanoyl-CoA. 4-Methyl-2-oxopentanoate + CoA + 2 Oxidized ferredoxin <=> 3-Methylbutanoyl-CoA + CO2 + 2 Reduced ferredoxin + H+ (R08566, EC 1.2.7.7). Catalysed by 2-oxoisovalerate/pyruvate ferredoxin oxidoreductase gamma subunit: porC_2 (MCACP_26190).
- (S)-2-Methylbutanoyl-CoA => 2-Methylbut-2-enoyl-CoA. (S)-2-Methylbutanoyl-CoA + Acceptor <=> 2-Methylbut-2-enoyl-CoA + Reduced acceptor (R03172, EC 1.3.8.1). Catalysed by butyryl-CoA dehydrogenase: bcd_1 (MCACP_14220), bcd_2 (MCACP_25310).
- Acetyl-CoA <=> Acetoacetyl-CoA. 2 Acetyl-CoA <=> CoA + Acetoacetyl-CoA (R00238, EC 2.3.1.9). Catalysed by acetyl-CoA C-acetyltransferase: MCACP_23690, thlA (MCACP_25330).
- 2-Methylpropanoyl-CoA => 2-Methylprop-2-enoyl-CoA. 2-Methylpropanoyl-CoA + Acceptor <=> 2-Methylprop-2-enoyl-CoA + Reduced acceptor (R02661, EC 1.3.8.1). Catalysed by butyryl-CoA dehydrogenase: bcd_1, bcd_2.
- L-Valine <=> 3-Methyl-2-oxobutanoic acid. L-Valine + 2-Oxoglutarate <=> 3-Methyl-2-oxobutanoic acid + L-Glutamate (R01214, EC 2.6.1.42). Catalysed by branched-chain amino acid aminotransferase: ilvE_2.
- 3-Methyl-2-oxobutanoic acid => 2-Methylpropanoyl-CoA. 3-Methyl-2-oxobutanoic acid + CoA + 2 Oxidized ferredoxin <=> 2-Methylpropanoyl-CoA + CO2 + 2 Reduced ferredoxin + H+ (R07160, EC 1.2.7.7). Catalysed by 2-oxoisovalerate/pyruvate ferredoxin oxidoreductase gamma subunit: porC_2.
- (S)-3-Methyl-2-oxopentanoic acid => (S)-2-Methylbutanoyl-CoA. (S)-3-Methyl-2-oxopentanoic acid + CoA + 2 Oxidized ferredoxin <=> (S)-2-Methylbutanoyl-CoA + CO2 + 2 Reduced ferredoxin + H+ (R08567, EC 1.2.7.7). Catalysed by 2-oxoisovalerate/pyruvate ferredoxin oxidoreductase gamma subunit: porC_2.
- L-Isoleucine <=> (S)-3-Methyl-2-oxopentanoic acid. L-Isoleucine + 2-Oxoglutarate <=> (S)-3-Methyl-2-oxopentanoic acid + L-Glutamate (R02199, EC 2.6.1.42). Catalysed by branched-chain amino acid aminotransferase: ilvE_2.

The pathway described above: Valine, leucine and isoleucine degradation - Neomoorella carbonis
KEGG pathway ncj00280
Class: Metabolism > Amino acid metabolism
